Organism: Kalanchoe laxiflora
Source: PlantRegMap
Method: promoter scan with the factor's binding motif, no further support

Genes with the motif in their promoter (434):
Kaladp0208s0015, Kaladp0082s0035, Kaladp1246s0018, Kaladp0051s0073, Kaladp0059s0306, Kaladp0053s0255, Kaladp0351s0026, Kaladp0018s0084, Kaladp0003s0017, Kaladp0607s0006, Kaladp0096s0090, Kaladp0053s0609, Kaladp0081s0281, Kaladp0016s0200, Kaladp0095s0224, Kaladp0018s0178, Kaladp0011s1083, Kaladp0131s0017, Kaladp0068s0355, Kaladp0079s0135, Kaladp0693s0004, Kaladp0005s0029, Kaladp0073s0043, Kaladp0016s0253, Kaladp0095s0736,
Kaladp0101s0105, Kaladp0040s0066, Kaladp0039s0150, Kaladp0068s0136, Kaladp0081s0413, Kaladp0095s0097, Kaladp0044s0072, Kaladp0039s0675, Kaladp0085s0033, Kaladp0047s0116, Kaladp0008s0020, Kaladp0040s0682, Kaladp0059s0212, Kaladp0095s0173, Kaladp0001s0175, Kaladp0016s0199, Kaladp0011s0312, Kaladp0069s0062, Kaladp0083s0075, Kaladp0011s0639, Kaladp0081s0221, Kaladp0055s0304, Kaladp0081s0009, Kaladp0037s0096, Kaladp0037s0417,
Kaladp0036s0145, Kaladp0059s0309, Kaladp0055s0017, Kaladp0071s0167, Kaladp0016s0135, Kaladp0060s0223, Kaladp0061s0148, Kaladp0037s0182, Kaladp0001s0174, Kaladp0092s0216, Kaladp0748s0021, Kaladp0071s0036, Kaladp0024s0649, Kaladp0064s0095, Kaladp0027s0064, Kaladp0045s0399, Kaladp0977s0001, Kaladp0049s0041, Kaladp0045s0527, Kaladp0053s0442, Kaladp0011s1208, Kaladp0061s0081, Kaladp0037s0137, Kaladp0054s0028, Kaladp0091s0083,
Kaladp0043s0019, Kaladp0079s0088, Kaladp0058s0309, Kaladp0538s0002, Kaladp0059s0234, Kaladp0032s0169, Kaladp0091s0112, Kaladp1319s0043, Kaladp0029s0067, Kaladp0047s0223, Kaladp0058s0326, Kaladp0087s0179, Kaladp0039s0053, Kaladp0037s0136, Kaladp0566s0003, Kaladp0019s0139, Kaladp0010s0065, Kaladp0442s0037, Kaladp0059s0307, Kaladp0066s0030, Kaladp0060s0140, Kaladp0020s0080, Kaladp0102s0153, Kaladp0071s0151, Kaladp0062s0038,
Kaladp0008s0838, Kaladp0872s0013, Kaladp0095s0155, Kaladp0019s0009, Kaladp0048s0315, Kaladp0103s0005, Kaladp0053s0658, Kaladp0094s0116, Kaladp0011s0008, Kaladp0071s0016, Kaladp1221s0039, Kaladp0075s0017, Kaladp1016s0008, Kaladp0071s0227, Kaladp0036s0263, Kaladp0019s0138, Kaladp0039s0376, Kaladp0574s0008, Kaladp0041s0063, Kaladp0057s0085, Kaladp0008s0821, Kaladp0005s0061, Kaladp0965s0008, Kaladp0011s0162, Kaladp0030s0106,
Kaladp0018s0158, Kaladp0024s0059, Kaladp0028s0053, Kaladp0058s0165, Kaladp0048s0814, Kaladp0044s0062, Kaladp0091s0097, Kaladp0006s0055, Kaladp0042s0009, Kaladp0091s0024, Kaladp0048s0823, Kaladp0003s0021, Kaladp0033s0143, Kaladp0090s0038, Kaladp0093s0016, Kaladp0016s0055, Kaladp0024s0743, Kaladp0070s0078, Kaladp0008s0648, Kaladp0018s0218, Kaladp0030s0058, Kaladp0037s0272, Kaladp0067s0118, Kaladp0036s0257, Kaladp0024s0959,
Kaladp0100s0071, Kaladp0056s0068, Kaladp0091s0118, Kaladp0098s0042, Kaladp1295s0018, Kaladp0059s0022, Kaladp0039s0014, Kaladp0011s0012, Kaladp0001s0159, Kaladp1129s0012, Kaladp0088s0003, Kaladp0071s0446, Kaladp0101s0003, Kaladp0041s0034, Kaladp0630s0013, Kaladp0200s0001, Kaladp0032s0040, Kaladp0029s0089, Kaladp0088s0111, Kaladp0089s0093, Kaladp0674s0177, Kaladp0060s0451, Kaladp0053s0441, Kaladp0550s0014, Kaladp0053s0071,
Kaladp0064s0139, Kaladp0016s0216, Kaladp0024s0865, Kaladp0011s0544, Kaladp0666s0013, Kaladp0375s0018, Kaladp0808s0046, Kaladp0058s0567, Kaladp0488s0013, Kaladp0008s0807, Kaladp0674s0111, Kaladp1038s0005, Kaladp0085s0032, Kaladp0011s0765, Kaladp0053s0122, Kaladp0016s0153, Kaladp0015s0110, Kaladp0168s0009, Kaladp0153s0001, Kaladp0024s0575, Kaladp1218s0002, Kaladp1016s0007, Kaladp0008s0259, Kaladp0055s0118, Kaladp0055s0310,
Kaladp0099s0089, Kaladp0067s0309, Kaladp0926s0030, Kaladp0095s0631, Kaladp0096s0075, Kaladp0092s0203, Kaladp0055s0519, Kaladp0068s0241, Kaladp0053s0555, Kaladp0048s0763, Kaladp0059s0336, Kaladp0011s0389, Kaladp0048s0660, Kaladp0002s0132, Kaladp0065s0035, Kaladp0010s0229, Kaladp0095s0294, Kaladp0032s0031, Kaladp0094s0003, Kaladp0868s0018, Kaladp0055s0303, Kaladp0033s0208, Kaladp0010s0066, Kaladp0674s0073, Kaladp0048s0450,
Kaladp0021s0102, Kaladp0039s0302, Kaladp0046s0101, Kaladp0010s0106, Kaladp0059s0200, Kaladp0021s0007, Kaladp0066s0053, Kaladp0068s0309, Kaladp0092s0154, Kaladp0036s0315, Kaladp0049s0038, Kaladp1218s0003, Kaladp0053s0666, Kaladp0082s0085, Kaladp0040s0370, Kaladp0001s0124, Kaladp0515s0217, Kaladp0037s0466, Kaladp0154s0002, Kaladp0064s0121, Kaladp1295s0004, Kaladp0087s0133, Kaladp0068s0246, Kaladp0747s0007, Kaladp0103s0004,
Kaladp0058s0045, Kaladp0089s0068, Kaladp0048s0934, Kaladp0760s0001, Kaladp0085s0147, Kaladp0060s0004, Kaladp0011s0010, Kaladp0067s0174, Kaladp0055s0561, Kaladp0020s0213, Kaladp0029s0152, Kaladp0674s0105, Kaladp0053s0365, Kaladp0748s0038, Kaladp0096s0001, Kaladp0042s0370, Kaladp0050s0328, Kaladp0058s0119, Kaladp0011s0766, Kaladp0016s0165, Kaladp0008s0330, Kaladp0034s0025, Kaladp0015s0212, Kaladp0024s0744, Kaladp0030s0153,
Kaladp0095s0139, Kaladp0630s0079, Kaladp0092s0097, Kaladp0015s0166, Kaladp0092s0125, Kaladp1319s0025, Kaladp0550s0071, Kaladp0337s0012, Kaladp0024s0175, Kaladp0092s0023, Kaladp0037s0063, Kaladp0048s0365, Kaladp0053s0195, Kaladp0538s0029, Kaladp0029s0127, Kaladp0043s0096, Kaladp0001s0030, Kaladp0041s0013, Kaladp0038s0146, Kaladp0059s0023, Kaladp0427s0025, Kaladp0002s0071, Kaladp0043s0168, Kaladp0059s0340, Kaladp0334s0001,
Kaladp0058s0077, Kaladp0515s0207, Kaladp0069s0099, Kaladp0072s0062, Kaladp0071s0018, Kaladp1319s0028, Kaladp0868s0022, Kaladp0100s0026, Kaladp0032s0203, Kaladp0037s0125, Kaladp0011s0393, Kaladp0011s1026, Kaladp0048s0707, Kaladp0102s0047, Kaladp0092s0024, Kaladp0054s0038, Kaladp0418s0020, Kaladp0037s0497, Kaladp0102s0105, Kaladp0060s0441, Kaladp0045s0141, Kaladp0008s0686, Kaladp0748s0020, Kaladp0088s0119, Kaladp0037s0432,
Kaladp0053s0283, Kaladp0011s0821, Kaladp0011s1259, Kaladp0053s0324, Kaladp0093s0014, Kaladp0029s0016, Kaladp0011s1212, Kaladp0088s0101, Kaladp0058s0538, Kaladp0053s0644, Kaladp0048s0432, Kaladp0028s0005, Kaladp0084s0080, Kaladp0666s0014, Kaladp0062s0187, Kaladp0039s0254, Kaladp0048s0545, Kaladp0766s0002, Kaladp0003s0158, Kaladp0418s0019, Kaladp0047s0227, Kaladp0011s0651, Kaladp0025s0048, Kaladp0066s0068, Kaladp0022s0092,
Kaladp0099s0068, Kaladp0007s0022, Kaladp0024s0442, Kaladp0070s0027, Kaladp0060s0142, Kaladp0071s0294, Kaladp0040s0600, Kaladp0082s0119, Kaladp0100s0075, Kaladp0085s0011, Kaladp0058s0486, Kaladp0011s0218, Kaladp0008s0740, Kaladp0010s0058, Kaladp0002s0041, Kaladp0039s0272, Kaladp0008s0721, Kaladp0045s0186, Kaladp0921s0016, Kaladp0058s0521, Kaladp0011s0881, Kaladp0082s0044, Kaladp0042s0223, Kaladp0011s0981, Kaladp0055s0255,
Kaladp0027s0048, Kaladp0268s0001, Kaladp0069s0066, Kaladp0024s0147, Kaladp0059s0057, Kaladp1010s0002, Kaladp0047s0211, Kaladp0048s0352, Kaladp0008s0313, Kaladp0050s0115, Kaladp0863s0013, Kaladp0095s0098, Kaladp0055s0138, Kaladp0027s0085, Kaladp0029s0116, Kaladp0060s0302, Kaladp0081s0166, Kaladp0056s0090, Kaladp0550s0006, Kaladp0039s0388, Kaladp0047s0176, Kaladp0032s0189, Kaladp0003s0107, Kaladp0018s0031, Kaladp0010s0030,
Kaladp0021s0096, Kaladp0093s0188, Kaladp0090s0036, Kaladp0073s0048, Kaladp0031s0067, Kaladp0102s0032, Kaladp0096s0063, Kaladp0039s0703, Kaladp0048s0846, Kaladp0058s0564, Kaladp1221s0023, Kaladp0045s0324, Kaladp0008s0887, Kaladp0024s0073, Kaladp0090s0042, Kaladp0048s0780, Kaladp0055s0164, Kaladp0027s0054, Kaladp0095s0190, Kaladp0053s0541, Kaladp0058s0634, Kaladp0089s0014, Kaladp0024s0307, Kaladp0084s0088, Kaladp0172s0014,
Kaladp0095s0214, Kaladp0076s0300, Kaladp0081s0397, Kaladp0011s0099, Kaladp0087s0114, Kaladp0009s0047, Kaladp0666s0027, Kaladp0024s0688, Kaladp0055s0244

Regulon: Kaladp0045s0344 targets
